Nitrogen metabolism - Ornithinimicrobium ciconiae
KEGG pathway orz00910
Organism: Ornithinimicrobium ciconiae (Prokaryotes > Bacteria > Actinomycetota > Ornithinimicrobium)
Derived from the reference map by orthology, which does not show that the pathway is active here.
Class: Metabolism > Energy metabolism

The biological process of the nitrogen cycle is a complex interplay among different microorganisms catalyzing different reactions, where nitrogen is found in various oxidation states ranging from +5 in nitrate to -3 in ammonia. The core nitrogen cycle involves four reduction pathways and two oxidation pathways. Nitrogen fixation is the process of reducing atmospheric molecular nitrogen to ammonia, a biologically useful reduced form incorporated into amino acids and other vital compounds. The ability of fixing atmospheric nitrogen by the nitrogenase enzyme complex is present in restricted prokaryotes (diazotrophs). The other reduction pathways are assimilatory nitrate reduction and dissimilatory nitrate reduction both for conversion to ammonia, and denitrification. Denitrification is a respiration in which nitrate or nitrite is reduced as a terminal electron acceptor under low oxygen or anoxic conditions, producing gaseous nitrogen compounds (N2, NO and N2O) to the atmosphere. The two oxidation pathways are nitrification and anaerobic ammonium oxidation (anammox). Nitrification is the oxidation of ammonia (NH3) with oxygen into nitrite followed by the oxidation of nitrite into nitrate. The first step is performed by ammonia-oxidizing microorganisms (e.g., Nitrosomonas and Nitrosococcus) and the second step by nitrite-oxidizing microorganisms (e.g., Nitrobacter). Anammox is a biochemical process of oxidizing ammonium (NH4+) into dinitrogen gas (N2) using nitrite as an electron acceptor. It occurs in the anammoxosome, a membrane bound compartment inside the cytoplasm, of anammox bacteria (e.g., Planctomycetes).

## Denitrification, nitrate => nitrogen (module M00529, partly present)
1. Nitrate <=> Nitrite. Nitrite + Acceptor + H2O <=> Nitrate + Reduced acceptor (R00798, EC 1.7.99.-). Catalysed by nitrate reductase / nitrite oxidoreductase, alpha subunit: FNH13_10530; nitrate reductase / nitrite oxidoreductase, beta subunit: narH (FNH13_10535); nitrate reductase gamma subunit: narI (FNH13_10545).
2. Nitrite => Nitric oxide. Nitric oxide + H2O + Ferricytochrome c <=> Nitrite + Ferrocytochrome c + H+ (R00783, EC 1.7.2.1). Catalysed by nitrite reductase (NO-forming): FNH13_10480. Alternatively: Nitric oxide + H2O + Oxidized azurin <=> Nitrite + Reduced azurin + H+ (R00785, EC 1.7.2.1). Catalysed by nitrite reductase (NO-forming): FNH13_10480.
3. Nitric oxide => Nitrous oxide. 2 Nitric oxide + 2 Ferrocytochrome c + 2 H+ <=> Nitrous oxide + 2 Ferricytochrome c + H2O (R00294, EC 1.7.2.5). Catalysed by nitric oxide reductase subunit B: FNH13_11740.
4. Nitrous oxide => Nitrogen. Reaction R02804. No gene is listed for this step.

## Further reactions
  Nitrate => Nitrite. Nitrate + Hydroquinone <=> Nitrite + Quinone + H2O (R09497, EC 1.7.5.1). Catalysed by nitrate reductase / nitrite oxidoreductase, alpha subunit: FNH13_10530; nitrate reductase / nitrite oxidoreductase, beta subunit: narH; nitrate reductase gamma subunit: narI.
  Carbamoyl phosphate => Carbamate. ATP + Carbamate <=> ADP + Carbamoyl phosphate (R01395, EC 2.7.2.2). Catalysed by carbamate kinase: FNH13_00155.
  Ammonia => L-Glutamine. ATP + L-Glutamate + Ammonia <=> ADP + Orthophosphate + L-Glutamine (R00253, EC 6.3.1.2). Catalysed by glutamine synthetase: FNH13_14755, FNH13_12020, glnA (FNH13_08380).
  L-Glutamate <=> Ammonia. L-Glutamate + NAD+ + H2O <=> 2-Oxoglutarate + Ammonia + NADH + H+ (R00243, EC 1.4.1.2). Catalysed by glutamate dehydrogenase: FNH13_13505.
  L-Glutamate <=> Ammonia. L-Glutamate + NADP+ + H2O <=> 2-Oxoglutarate + Ammonia + NADPH + H+ (R00248, EC 1.4.1.13, 1.4.1.4). Catalysed by glutamate dehydrogenase (NADP+): FNH13_08830; glutamate synthase (NADPH) large chain: gltB (FNH13_11375); glutamate synthase (NADPH) small chain: FNH13_11380.
  L-Glutamine => L-Glutamate. 2 L-Glutamate + NADP+ <=> L-Glutamine + 2-Oxoglutarate + NADPH + H+ (R00114, EC 1.4.1.13). Catalysed by glutamate synthase (NADPH) large chain: gltB; glutamate synthase (NADPH) small chain: FNH13_11380.
  CO2 => HCO3-. HCO3- + H+ <=> CO2 + H2O (R10092, EC 4.2.1.1). Catalysed by carbonic anhydrase: FNH13_05310.
  Nitrile => Ammonia. Nitrile + 2 H2O <=> Carboxylate + Ammonia (R00540, EC 3.5.5.1). Catalysed by nitrilase: FNH13_09825.

## Other genes on the map
  FNH13_10505: NarK/NasA family nitrate transporter [K02575]
